A KEGG organism pathway
Organism: Culex pipiens pallens (northern house mosquito) (Eukaryotes > Animals > Insects > Diptera)
Projected from a reference pathway through KEGG orthologs, so not all of it need apply to this organism.

## Interactions and regulation (reference wiring, genes placed by orthology)
  dpp activates sax/120418334 [BMPR1B]/120412484 [BMPR1B].
  sax/120418334 [BMPR1B]/120412484 [BMPR1B] activates 120415198 [SMAD1]/120419774 [SMAD1] by phosphorylation.
  sax/120418334 [BMPR1B]/120412484 [BMPR1B] binds wit and fra.
  120424148 [INHBB] activates sax/120418334 [BMPR1B]/120412484 [BMPR1B].
  Fe3+ binds 120431267 [TF]/120431981 [TF].
  120420588 [GREM]/120413631 [GREM] inhibits dpp/gbb.
  dpp/gbb activates wit.
  120429964 [NBL1] inhibits dpp/gbb.
  120415198 [SMAD1]/120419774 [SMAD1] activates Med.
  The complex of Med + 120415198 [SMAD1]/120419774 [SMAD1] induces expression of emc.
  rl inhibits 120415198 [SMAD1]/120419774 [SMAD1] and Smox.
  Smox activates Med.
  babo activates Smox by phosphorylation.
  Smurf inhibits babo.
  Sara dissociates from Smox.
  The complex of Med + Smox activates the complex of 120429995 [TFDP1]/120431569 [TFDP1] + E2f2 + 120412894 [RBL1].
  The complex of 120429995 [TFDP1]/120431569 [TFDP1] + E2f2 + 120412894 [RBL1] represses expression of Myc.
  The complex of 120424550 [SKP1] group (120424550 [SKP1], 120417779 [SKP1], 120428698 [SKP1], 120422322 [SKP1]) + Cul2/Cul1 + Roc1a inhibits Smox.
  Snoo binds the complex of Smr + HDAC1 + Sin3A.
  The complex of Snoo + Smr + HDAC1 + Sin3A inhibits Med.
  120417638 [TGIF1] inhibits Smox.
  120424148 [INHBB] activates put.
  sax activates Smox by phosphorylation.
  Rho1 activates 120415024 [ROCK1].
  mts/Pp2A-29B activates S6k by dephosphorylation.
  The complex of Med + Smox induces expression of Ptx1.

## Genes
  120429964: uncharacterized protein LOC120429964 isoform X1 [K19558]
  120420588: uncharacterized protein LOC120420588 [K23318]
  120413631: uncharacterized protein LOC120413631 [K23318]
  dpp (120420590): protein decapentaplegic isoform X1 [K04662]
  120424148: inhibin beta chain-like [K22687]
  120431267: transferrin-like [K14736]
  120431981: transferrin-like [K14736]
  gbb (120416847): protein 60A [K16621]
  loh (120427784): thrombospondin type-1 domain-containing protein 4 [K23377]
  120423028: fibrillin-1-like [K06825]
  120418334: bone morphogenetic protein receptor type-1B-like isoform X2 [K13578; EC 2.7.11.30]
  120412484: bone morphogenetic protein receptor type-1B-like isoform X1 [K13578; EC 2.7.11.30]
  sax (120423497): activin receptor type-1 isoform X1 [K04675; EC 2.7.11.30]
  wit (120419972): bone morphogenetic protein receptor type-2 [K04671; EC 2.7.11.30]
  fra (120418485): neogenin isoform X1 [K06766]
  babo (120432429): TGF-beta receptor type-1 isoform X1 [K04674; EC 2.7.11.30]
  put (120419281): activin receptor type-2B [K13596; EC 2.7.11.30]
  120415198: protein mothers against dpp-like [K04676]
  120419774: protein mothers against dpp-like isoform X1 [K04676]
  Smox (120419383): mothers against decapentaplegic homolog 3 [K23605]
  Med (120427431): mothers against decapentaplegic homolog 4 isoform X3 [K04501]
  Smurf (120414865): E3 ubiquitin-protein ligase SMURF2 [K04678; EC 2.3.2.26]
  Sara (120423420): zinc finger FYVE domain-containing protein 9 [K04679]
  Roc1a (120417029): RING-box protein 1A [K03868; EC 2.3.2.32]
  Cul2 (120431003): cullin-2 [K03347]
  Cul1 (120431194): cullin-1 isoform X1 [K03347]
  120424550: S-phase kinase-associated protein 1-like [K03094]
  120417779: S-phase kinase-associated protein 1-like [K03094]
  120428698: S-phase kinase-associated protein 1-like [K03094]
  120422322: S-phase kinase-associated protein 1-like [K03094]
  rl (120415489): mitogen-activated protein kinase 1 [K04371; EC 2.7.11.24]
  Rho1 (120427031): ras-like GTP-binding protein Rho1 isoform X1 [K04513]
  120415024: rho-associated protein kinase 1 [K04514; EC 2.7.11.39]
  Pp2A-29B (120423094): serine/threonine-protein phosphatase PP2A 65 kDa regulatory subunit [K03456]
  mts (120419177): serine/threonine-protein phosphatase PP2A [K04382; EC 3.1.3.16]
  S6k (120432601): ribosomal protein S6 kinase beta-2 isoform X1 [K04688; EC 2.7.11.1]
  emc (120421747): protein extra-macrochaetae [K17696]
  120412894: retinoblastoma-like protein 2 isoform X1 [K04681]
  E2f2 (120424357): transcription factor E2F5 [K04682]
  120429995: transcription factor Dp-1-like [K04683]
  120431569: transcription factor Dp-1-like [K04683]
  nej (120414169): histone lysine acetyltransferase CREBBP isoform X1 [K04498; EC 2.3.1.48]
  Snoo (120424094): uncharacterized protein LOC120424094 [K26503]
  Sin3A (120412678): paired amphipathic helix protein Sin3a isoform X1 [K11644]
  HDAC1 (120414203): histone deacetylase HDAC1 [K06067; EC 3.5.1.98]
  Smr (120421370): uncharacterized protein LOC120421370 [K04650]
  120417638: iroquois-class homeodomain protein irx-4-A-like [K19383]
  Myc (120421060): myc protein [K04377]
  Ptx1 (120415621): LOW QUALITY PROTEIN: pituitary homeobox homolog Ptx1 [K04686]

The pathway described above: TGF-beta signaling pathway - Culex pipiens pallens (northern house mosquito)
KEGG pathway cpii04350
Class: Environmental Information Processing > Signal transduction

The transforming growth factor-beta (TGF-beta) family members, which include TGF-betas, activins and bone morphogenetic proteins (BMPs), are structurally related secreted cytokines found in species ranging from worms and insects to mammals. A wide spectrum of cellular functions such as proliferation, apoptosis, differentiation and migration are regulated by TGF-beta family members. TGF-beta family member binds to the Type II receptor and recruits Type I, whereby Type II receptor phosphorylates and activates Type I. The Type I receptor, in turn, phosphorylates receptor-activated Smads ( R-Smads: Smad1, Smad2, Smad3, Smad5, and Smad8). Once phosphorylated, R-Smads associate with the co-mediator Smad, Smad4, and the heteromeric complex then translocates into the nucleus. In the nucleus, Smad complexes activate specific genes through cooperative interactions with other DNA-binding and coactivator (or co-repressor) proteins.
